# Tyrosine metabolism - Pelotomaculum thermopropionicum
KEGG pathway pth00350
Organism: Pelotomaculum thermopropionicum (Prokaryotes > Bacteria > Clostridia > Pelotomaculum)
Genes are placed on KEGG's reference pathway by orthology. The organism may not use every step.
Class: Metabolism > Amino acid metabolism

Reactions
- L-Tyrosine <=> 3-(4-Hydroxyphenyl)pyruvate. L-Tyrosine + 2-Oxoglutarate <=> 3-(4-Hydroxyphenyl)pyruvate + L-Glutamate (R00734, EC 2.6.1.1, 2.6.1.9). Catalysed by aspartate aminotransferase: PTH_1798; histidinol-phosphate aminotransferase: HisC (PTH_2537); aspartate aminotransferase: PTH_1421.
- 3,4-Dihydroxyphenylethyleneglycol <=> 3,4-Dihydroxymandelaldehyde. 3,4-Dihydroxyphenylethyleneglycol + NAD+ <=> 3,4-Dihydroxymandelaldehyde + NADH + H+ (R04880, EC 1.1.1.1). Catalysed by acetaldehyde dehydrogenase / alcohol dehydrogenase: PTH_1584; alcohol dehydrogenase: EutG (PTH_0606).

Compounds on the reference map, across all species
Pyruvate; Succinate; L-Tyrosine; Fumarate; Phenol; Acetoacetate; Succinate semialdehyde; 3,4-Dihydroxy-L-phenylalanine; Tyramine; Hydroquinone; Homogentisate; L-Noradrenaline; 2,5-Dihydroxybenzoate; 4-Hydroxyphenylacetate; L-Adrenaline; 4-Coumarate; Dopaquinone; 4-Maleylacetoacetate; 3,5-Diiodo-L-tyrosine; 4-Fumarylacetoacetate; 3,4-Dihydroxyphenylacetate; 3-(4-Hydroxyphenyl)pyruvate; Maleic acid; L-Dopachrome; Thyroxine; Rosmarinate; Maleylpyruvate; N-Methyltyramine; Triiodothyronine; 3-Fumarylpyruvate; 3-Iodo-L-tyrosine; 2-Oxohept-3-enedioate; 4-Chlorophenylacetate; Dopamine; 4-Hydroxyphenylacetaldehyde; (R)-3-(4-Hydroxyphenyl)lactate; 3,4-Dihydroxyphenylacetaldehyde; 3-(3,4-Dihydroxyphenyl)pyruvate; 5-Carboxy-2-oxohept-3-enedioate; 5,6-Dihydroxyindole-2-carboxylate; 5-Carboxymethyl-2-hydroxymuconate; 3-Amino-3-(4-hydroxyphenyl)propanoate; 2-Hydroxy-5-carboxymethylmuconate semialdehyde; 4-(L-Alanin-3-yl)-2-hydroxy-cis,cis-muconate 6-semialdehyde; 5-(L-Alanin-3-yl)-2-hydroxy-cis,cis-muconate 6-semialdehyde; 4-Hydroxyphenylacetyl-CoA; 2-Hydroxy-3-(4-hydroxyphenyl)propenoate; 3,4-Dihydroxyphenylethyleneglycol; 3,4-Dihydroxymandelaldehyde; 5,6-Dihydroxyindole; Indole-5,6-quinone; 3,4-Dihydroxymandelate; 3-Methoxy-4-hydroxyphenylacetaldehyde; Homovanillate; 3-Methoxy-4-hydroxyphenylglycolaldehyde; 3-Methoxy-4-hydroxymandelate; Gentisate aldehyde; 3-Methoxytyramine; L-Metanephrine; L-Normetanephrine; 3-Hydroxyphenylacetate; 3-Methoxy-4-hydroxyphenylethyleneglycol; 4-Hydroxyphenylacetylglutamic acid; p-Hydroxyphenylacetylglycine; 2-Hydroxyhepta-2,4-dienedioate; 2-Carboxy-2,3-dihydro-5,6-dihydroxyindole; 4-Hydroxyphenylethanol; Salidroside; Stizolobate; Stizolobinate; Hordenine; 2,4-Dihydroxyhept-2-enedioate; 3,4-Dihydroxyphenylpropanoate; Cysteinyldopa; Phaeomelanin; Eumelanin; 5,6-Indolequinone-2-carboxylic acid; (R)-3-(3,4-Dihydroxyphenyl)lactate; Atromentin

Related pathways
- Citrate cycle (TCA cycle); Phenylalanine metabolism; Phenylalanine, tyrosine and tryptophan biosynthesis; Pyruvate metabolism; Dioxin degradation; Butanoate metabolism
